Coenzyme F420 biosynthesis in Sinobacterium caligoides

Class: Cofactor biosynthesis. Proteins placed by automatic annotation (unreviewed entries).

Member: 3-phospho-D-glycerate guanylyltransferase (EC 2.7.7.106). Genes: fbiD (EDC56_1579, A0A3N2DMW1)
  (2R)-3-phosphoglycerate + GTP + H(+) = 3-[(R)-glyceryl]-diphospho-5'-guanosine + diphosphate [RHEA:63440]
